One subsystem of Path2Models BMID000000141242, a genome-scale metabolic model of Helicobacter acinonychis (strain Sheeba): 12 reactions and 8 genes.
The model assigns no subsystems; reactions are grouped by the KEGG pathway of their KEGG reaction, so a group may be only a fragment of its pathway. Arrows are two-way because the pipeline did not curate directions.

1. D-fructose-1,6-bisphosphate D-glyceraldehyde-3-phosphate-lyase (glycerone-phosphate-forming), EC 4.1.2.13
   D-fructofuranose 1,6-bisphosphate(4-) <-> D-glyceraldehyde 3-phosphate + glycerone phosphate  (intracellular)
   Genes: HAC_RS01605 [Hac_0357]

2. D-glyceraldehyde-3-phosphate aldose-ketose-isomerase, EC 5.3.1.1
   glycerone phosphate <-> D-glyceraldehyde 3-phosphate  (intracellular)
   Genes: HAC_RS01715 [Hac_0379]

3. D-Fructose 1-phosphate D-glyceraldehyde-3-phosphate-lyase, EC 4.1.2.13
   D-glyceraldehyde + glycerone phosphate <-> D-fructofuranose 1-phosphate(2-)  (intracellular)
   Genes: HAC_RS01605 [Hac_0357]

4. L-Fuculose-1-phosphate lactaldehyde-lyase, EC 4.1.2.17
   (S)-lactaldehyde + glycerone phosphate <-> L-fuculose 1-phosphate(2-)  (intracellular)
   Genes: HAC_RS06255 [Hac_1471]

5. D-Fructose-1,6-bisphosphate 1-phosphohydrolase, EC 3.1.3.11
   H2O + D-fructofuranose 1,6-bisphosphate(4-) <-> beta-D-fructofuranose 6-phosphate(2-) + phosphate  (intracellular)
   Genes: HAC_RS07545 [Hac_1780]

6. ATP:D-fructose-6-phosphate 1-phosphotransferase, EC 2.7.1.11
   H(+) + D-fructofuranose 1,6-bisphosphate(4-) + ADP <-> ATP + beta-D-fructofuranose 6-phosphate(2-)  (intracellular)
   Genes: HAC_RS07545 [Hac_1780]

7. diphosphate:D-fructose-6-phosphate 1-phosphotransferase, EC 2.7.1.90
   H(+) + D-fructofuranose 1,6-bisphosphate(4-) + phosphate <-> diphosphate(3-) + beta-D-fructofuranose 6-phosphate(2-)  (intracellular)
   Genes: HAC_RS07545 [Hac_1780]

8. GTP:alpha-D-mannose-1-phosphate guanylyltransferase, EC 2.7.7.13
   H(+) + GTP + alpha-D-mannose 1-phosphate(2-) <-> diphosphate(3-) + GDP-alpha-D-mannose  (intracellular)
   Genes: HAC_RS00250 [Hac_0055]

9. GDP-mannose 4,6-hydro-lyase (GDP-4-dehydro-6-deoxy-D-mannose-forming), EC 4.2.1.47
   H2O + GDP-4-dehydro-6-deoxy-alpha-D-mannose(2-) <-> GDP-alpha-D-mannose  (intracellular)
   Genes: gmd [Hac_0056]

10. GDP:D-mannose-1-phosphate guanylyltransferase, EC 2.7.7.22
   H(+) + GDP-alpha-D-mannose + phosphate <-> H(+) + GDP(2-) + alpha-D-mannose 1-phosphate(2-)  (intracellular)
   Genes: HAC_RS00250 [Hac_0055]

11. D-mannose 6-phosphate 1,6-phosphomutase, EC 5.4.2.8
   alpha-D-mannose 1-phosphate(2-) <-> D-mannopyranose 6-phosphate(2-)  (intracellular)
   Genes: HAC_RS00930 [Hac_0209]

12. GDP-L-fucose:NADP+ 4-oxidoreductase (3,5-epimerizing), EC 1.1.1.271
   H(+) + GDP-4-dehydro-6-deoxy-alpha-D-mannose(2-) + NADPH <-> GDP-beta-L-fucose(2-) + NADP(+)  (intracellular)
   Genes: HAC_RS00260 [Hac_0057]

Subsystem: Fructose and mannose metabolism